Organism: Beta vulgaris
Source: MapMan bin assignment (PLAZA 5.0)

Genes assigned to this bin (1):
- EL10Ac6g15469

MapMan bin: Amino acid metabolism > biosynthesis > serine family > non-photorespiratory serine > phosphoserine aminotransferase
Identifier: 4.1.4.1.2
Parent bin: Amino acid metabolism > biosynthesis > serine family > non-photorespiratory serine
